SEMA4B
Organism: Canis lupus familiaris

Receptors in cell-cell communication lists:
1. DCBLD2: listed by ConnectomeDB2025; inferred from the human pair; PMID 17213806
2. PLXNB2: listed by ConnectomeDB2025; inferred from the human pair; PMID 38781210